3-deoxy-D-manno-octulosonate biosynthesis in Lysobacter silvisoli

Class: Carbohydrate biosynthesis. Proteins placed by automatic annotation (unreviewed entries).

Sub-pathway: 3-deoxy-D-manno-octulosonate from D-ribulose 5-phosphate
Step 2 of 3: 3-deoxy-8-phosphooctulonate synthase (EC 2.5.1.55). Genes: kdsA (DX914_08760, A0A371K5G4)
  D-arabinose 5-phosphate + phosphoenolpyruvate + H2O = 3-deoxy-alpha-D-manno-2-octulosonate-8-phosphate + phosphate [RHEA:14053]
